Organism: Mizuhopecten yessoensis. Proteins placed by automatic annotation (unreviewed entries).

Other members. Genes: KP79_PYT15516 (A0A210Q2Z5)

Pathway: tetrahydrobiopterin biosynthesis (cofactor biosynthesis) in Mizuhopecten yessoensis.
